# Lipid metabolism > lipid trafficking > endoplasmic reticulum-plastid lipid transfer > phospholipid transverse translocation > phospholipid scramblase

Organism: Brassica oleracea
Source: MapMan bin assignment (PLAZA 5.0)

Genes assigned to this bin (1):
- BolC3t17806H

Identifier: 5.8.2.1.2
Parent bin: Lipid metabolism > lipid trafficking > endoplasmic reticulum-plastid lipid transfer > phospholipid transverse translocation
